MapMan bin: Coenzyme metabolism > chlorophyll metabolism > chlorophyll catabolism > PAO-phyllobilin pathway > magnesium dechelatase (SGR)
Species: Fragaria vesca
Database: MapMan bin assignment (PLAZA 5.0)
Identifier: 7.13.2.5.1
Parent bin: Coenzyme metabolism > chlorophyll metabolism > chlorophyll catabolism > PAO-phyllobilin pathway

Genes assigned to this bin (4):
FvH4_2g01060, FvH4_2g01640, FvH4_2g05260, FvH4_5g01230
